MapMan bin: Cellular respiration > oxidative phosphorylation > ATP synthase complex > peripheral MF1 subcomplex > subunit beta
Species: Zea mays
Database: MapMan bin assignment (PLAZA 5.0)
Identifier: 2.4.6.2.2
Parent bin: Cellular respiration > oxidative phosphorylation > ATP synthase complex > peripheral MF1 subcomplex

Genes assigned to this bin (3):
- LOC100285442 (ATP synthase beta chain)
- LOC103651342 (ATP synthase subunit beta, mitochondrial-like)
- LOC542267 (ATP synthase2)
